MapMan bin: Lipid metabolism > lipid degradation > phospholipase activities > phospholipase A2 activities > phospholipase A2 (pPLA2-I)
Species: Spirodela polyrhiza
Database: MapMan bin assignment (PLAZA 5.0)
Identifier: 5.7.2.2.2
Parent bin: Lipid metabolism > lipid degradation > phospholipase activities > phospholipase A2 activities

Genes assigned to this bin (1):
- Spipo7G0016300
